Cofactor and Prosthetic Group Biosynthesis in Diplorickettsia massiliensis 20B
Subsystem of EMBL GEMs Diplorickettsia massiliensis 20B, a genome-scale metabolic model of Diplorickettsia massiliensis 20B. It holds 77 reactions and 44 genes.
The model file names no subsystems; reactions are grouped by the subsystem or pathway that their identifiers have in BiGG, VMH, KEGG or MetaCyc, so a group may be only a fragment of its pathway.

1. Acyl-carrier protein synthase, EC 2.7.8.7
   Apoprotein + Coenzyme A => Acyl carrier protein + H+ + Adenosine 3',5'-bisphosphate  (cytosol)
   Genes: WP_010598375.1

2. 4-amino-4-deoxychorismate synthase, EC 2.6.1.85
   Chorismate + L-Glutamine => 4-amino-4-deoxychorismate + L-Glutamate  (cytosol)

3. 4-aminobenzoate synthase, EC 4.1.3.38
   4-amino-4-deoxychorismate => 4-Aminobenzoate + H+ + Pyruvate  (cytosol)
   Genes: WP_010597050.1

4. Dihydropteroate synthase, EC 2.5.1.15
   4-Aminobenzoate + 6-hydroxymethyl-dihydropterin pyrophosphate => Dihydropteroate + Diphosphate  (cytosol)
   Genes: WP_083827693.1

5. Dihydrofolate synthase, EC 6.3.2.17
   ATP + Dihydropteroate + L-Glutamate => ADP + 7,8-Dihydrofolate + H+ + Phosphate  (cytosol)
   Genes: WP_083827570.1 or WP_083827693.1

6. Dihydrofolate reductase, EC 1.5.1.3
   7,8-Dihydrofolate + H+ + Nicotinamide adenine dinucleotide phosphate - reduced <=> Nicotinamide adenine dinucleotide phosphate + 5,6,7,8-Tetrahydrofolate  (cytosol)

7. 1-deoxy-D-xylulose 5-phosphate synthase, EC 2.2.1.7
   Glyceraldehyde 3-phosphate + H+ + Pyruvate => CO2 + 1-deoxy-D-xylulose 5-phosphate  (cytosol)

8. 1-deoxy-D-xylulose reductoisomerase, EC 1.1.1.267
   1-deoxy-D-xylulose 5-phosphate + H+ + Nicotinamide adenine dinucleotide phosphate - reduced => 2-C-methyl-D-erythritol 4-phosphate + Nicotinamide adenine dinucleotide phosphate  (cytosol)
   Genes: WP_010598147.1

9. 2-C-methyl-D-erythritol 4-phosphate cytidylyltransferase, EC 2.7.7.60
   2-C-methyl-D-erythritol 4-phosphate + CTP + H+ => 4-(cytidine 5'-diphospho)-2-C-methyl-D-erythritol + Diphosphate  (cytosol)
   Genes: WP_010597937.1

10. 4-(cytidine 5'-diphospho)-2-C-methyl-D-erythritol kinase, EC 2.7.1.148
   4-(cytidine 5'-diphospho)-2-C-methyl-D-erythritol + ATP => 2-phospho-4-(cytidine 5'-diphospho)-2-C-methyl-D-erythritol + ADP + H+  (cytosol)
   Genes: WP_010597068.1

11. 2-C-methyl-D-erythritol 2,4-cyclodiphosphate synthase, EC 4.6.1.12
   2-phospho-4-(cytidine 5'-diphospho)-2-C-methyl-D-erythritol => 2-C-methyl-D-erythritol 2,4-cyclodiphosphate + CMP  (cytosol)

12. Thiazole phosphate synthesis
   ATP + L-Cysteine + 1-deoxy-D-xylulose 5-phosphate + L-Tyrosine => 4-Methyl-5-(2-phosphoethyl)-thiazole + L-Alanine + AMP + CO2 + H+ + H2O + Diphosphate + 4-Hydroxy-benzyl alcohol  (cytosol)
   Genes: WP_010597427.1

13. Thiamine-phosphate diphosphorylase, EC 2.5.1.3
   2-Methyl-4-amino-5-hydroxymethylpyrimidine diphosphate + 4-Methyl-5-(2-phosphoethyl)-thiazole + H+ => Diphosphate + Thiamin monophosphate  (cytosol)
   Genes: WP_010597160.1

14. Thiamine-phosphate kinase, EC 2.7.4.16
   ATP + Thiamin monophosphate => ADP + Thiamine diphosphate  (cytosol)
   Genes: WP_010597427.1

15. Acidphosphatase, EC 3.1.3.2
   2 H2O + Thiamine diphosphate => H+ + 2 Phosphate + Thiamin  (cytosol)

16. Thiamine kinase, EC 2.7.1.89
   ATP + Thiamin => ADP + H+ + Thiamin monophosphate  (cytosol)
   Genes: WP_010597768.1

17. Glutamyl-tRNA synthetase, EC 6.1.1.24
   ATP + L-Glutamate + TRNA (Glu) => AMP + L-Glutamyl-tRNA(Glu) + Diphosphate  (cytosol)
   Genes: WP_010597176.1

18. Glutamyl-tRNA reductase, EC 1.2.1.70
   L-Glutamyl-tRNA(Glu) + H+ + Nicotinamide adenine dinucleotide phosphate - reduced => L-Glutamate 1-semialdehyde + Nicotinamide adenine dinucleotide phosphate + TRNA (Glu)  (cytosol)
   Genes: WP_010598711.1

19. Glutamate-1-semialdehyde aminotransferase, EC 5.4.3.8
   L-Glutamate 1-semialdehyde <=> 5-Amino-4-oxopentanoate  (cytosol)
   Genes: WP_010597870.1

20. Porphobilinogen synthase, EC 4.2.1.24
   2 5-Amino-4-oxopentanoate => H+ + 2 H2O + Porphobilinogen  (cytosol)

21. Hydroxymethylbilane synthase, EC 4.3.1.8
   H2O + 4 Porphobilinogen => Hydroxymethylbilane + 4 Ammonium  (cytosol)
   Genes: WP_083827636.1

22. Uroporphyrinogen-III synthase, EC 4.2.1.75
   Hydroxymethylbilane => H2O + Uroporphyrinogen III  (cytosol)
   Genes: WP_083827631.1

23. Uroporphyrinogen decarboxylase (uroporphyrinogen III), EC 4.1.1.37
   4 H+ + Uroporphyrinogen III => 4 CO2 + Coproporphyrinogen III  (cytosol)
   Genes: WP_010598536.1

24. Coproporphyrinogen oxidase (O2 required), EC 1.3.3.3
   Coproporphyrinogen III + 2 H+ + O2 => 2 CO2 + 2 H2O + Protoporphyrinogen IX  (cytosol)
   Genes: WP_083827743.1

25. Protoporphyrinogen oxidase (aerobic), EC 1.3.3.4
   1.5 O2 + Protoporphyrinogen IX => 3 H2O + Protoporphyrin  (cytosol)
   Genes: WP_010598757.1

26. Ferrochelatase, EC 4.99.1.1
   Fe2+ + Protoporphyrin => 2 H+ + Protoheme  (cytosol)
   Genes: WP_010598187.1

27. 4-amino-2-methyl-5-phosphomethylpyrimidine synthetase
   5-amino-1-(5-phospho-D-ribosyl)imidazole + H2O => 4-Amino-2-methyl-5-phosphomethylpyrimidine + 2 Formate + 4 H+  (cytosol)

28. Phosphomethylpyrimidine kinase, EC 2.7.4.7
   4-Amino-2-methyl-5-phosphomethylpyrimidine + ATP => 2-Methyl-4-amino-5-hydroxymethylpyrimidine diphosphate + ADP  (cytosol)

29. 3,4-Dihydroxy-2-butanone-4-phosphate synthase, EC 4.1.99.12
   D-Ribulose 5-phosphate => 3,4-dihydroxy-2-butanone 4-phosphate + Formate + H+  (cytosol)
   Genes: WP_010598369.1

30. Riboflavin synthase, EC 2.5.1.78
   4-(1-D-Ribitylamino)-5-aminouracil + 3,4-dihydroxy-2-butanone 4-phosphate => 6,7-Dimethyl-8-(1-D-ribityl)lumazine + 2 H2O + Phosphate  (cytosol)
   Genes: WP_010597987.1 or WP_010598368.1

31. Riboflavin synthase, EC 2.5.1.9
   2 6,7-Dimethyl-8-(1-D-ribityl)lumazine => 4-(1-D-Ribitylamino)-5-aminouracil + Riboflavin  (cytosol)
   Genes: WP_010598368.1

32. Riboflavin kinase, EC 2.7.1.26
   ATP + Riboflavin => ADP + FMN + H+  (cytosol)
   Genes: WP_083827701.1

33. FMN adenylyltransferase, EC 2.7.7.2
   ATP + FMN + H+ => Flavin adenine dinucleotide oxidized + Diphosphate  (cytosol)
   Genes: WP_083827701.1

34. 1-hydroxy-2-methyl-2-(E)-butenyl 4-diphosphate reductase (dmpp), EC 1.17.1.2
   H+ + 1-hydroxy-2-methyl-2-(E)-butenyl 4-diphosphate + Nicotinamide adenine dinucleotide - reduced => Dimethylallyl diphosphate + H2O + Nicotinamide adenine dinucleotide  (cytosol)
   Genes: WP_010597100.1 or WP_010598316.1

35. Dimethylallyltranstransferase, EC 2.5.1.1
   Dimethylallyl diphosphate + Isopentenyl diphosphate => Geranyl diphosphate + Diphosphate  (cytosol)
   Genes: WP_010597863.1

36. Geranyltranstransferase, EC 2.5.1.10
   Geranyl diphosphate + Isopentenyl diphosphate => Farnesyl diphosphate + Diphosphate  (cytosol)
   Genes: WP_010597863.1

37. Octaprenyl pyrophosphate synthase, EC 2.5.1.90
   Farnesyl diphosphate + 5 Isopentenyl diphosphate => All-trans-Octaprenyl diphosphate + 5 Diphosphate  (cytosol)
   Genes: WP_010597342.1

38. 1,4-dihydroxy-2-naphthoate octaprenyltransferase
   1,4-Dihydroxy-2-naphthoate + All-trans-Octaprenyl diphosphate => 2-Demethylmenaquinone 8 + CO2 + H+ + Diphosphate  (cytosol)

39. Hydroxybenzoate octaprenyltransferase, EC 2.5.1.39
   4-Hydroxybenzoate + All-trans-Octaprenyl diphosphate => 3-Octaprenyl-4-hydroxybenzoate + Diphosphate  (cytosol)

40. Octaprenyl-hydroxybenzoate decarboxylase, EC 4.1.1.98
   3-Octaprenyl-4-hydroxybenzoate + H+ => 2-Octaprenylphenol + CO2  (cytosol)

41. 2-Octaprenylphenol hydroxylase
   2-Octaprenylphenol + 0.5 O2 => 2-Octaprenyl-6-hydroxyphenol  (cytosol)

42. Undecaprenyl diphosphate synthase, EC 2.5.1, 2.5.1.31, 2.5.1.
   Farnesyl diphosphate + 8 Isopentenyl diphosphate => 8 Diphosphate + Undecaprenyl diphosphate  (cytosol)
   Genes: WP_010598149.1

43. FAD reductase, EC 1.5.1.45
   Flavin adenine dinucleotide oxidized + H+ + Nicotinamide adenine dinucleotide - reduced => Flavin adenine dinucleotide reduced + Nicotinamide adenine dinucleotide  (cytosol)
   Genes: WP_083827576.1

44. GDP diphosphokinase, EC 2.7.6.5
   ATP + GDP => AMP + H+ + Guanosine 3',5'-bis(diphosphate)  (cytosol)
   Genes: WP_083827612.1

45. Guanosine-3',5'-bis(diphosphate) 3'-diphosphatase, EC 3.1.7.2
   H2O + Guanosine 3',5'-bis(diphosphate) => GDP + Diphosphate  (cytosol)

46. Glutathione oxidoreductase, EC 1.8.1.7
   Oxidized glutathione + H+ + Nicotinamide adenine dinucleotide phosphate - reduced <=> 2 Reduced glutathione + Nicotinamide adenine dinucleotide phosphate  (cytosol)

47. GTP cyclohydrolase I, EC 3.5.4.16
   GTP + H2O => 2-Amino-4-hydroxy-6-(erythro-1,2,3-trihydroxypropyl)dihydropteridine triphosphate + Formate + H+  (cytosol)
   Genes: WP_029463553.1

48. Dihydroneopterin triphosphate pyrophosphatase, EC 3.6.1.67
   2-Amino-4-hydroxy-6-(erythro-1,2,3-trihydroxypropyl)dihydropteridine triphosphate + H2O => Dihydroneopterin monophosphate + H+ + Diphosphate  (cytosol)
   Genes: WP_010598904.1

49. Dihydroneopterin monophosphate dephosphorylase, EC 3.6.1.-
   Dihydroneopterin monophosphate + H2O => Dihydroneopterin + Phosphate  (cytosol)
   Genes: WP_010598904.1

50. Dihydroneopterin aldolase reversible, EC 4.1.2.25
   Dihydroneopterin <=> 6-hydroxymethyl dihydropterin + Glycolaldehyde  (cytosol)

51. 6-hydroxymethyl-dihydropterin pyrophosphokinase, EC 2.7.6.3
   6-hydroxymethyl dihydropterin + ATP => 6-hydroxymethyl-dihydropterin pyrophosphate + AMP + H+  (cytosol)
   Genes: WP_010598318.1

52. GTP cyclohydrolase II (25drapp), EC 3.5.4.25
   GTP + 3 H2O => 2,5-Diamino-6-(ribosylamino)-4-(3H)-pyrimidinone 5'-phosphate + Formate + 2 H+ + Diphosphate  (cytosol)
   Genes: WP_010598369.1

53. Diaminohydroxyphosphoribosylaminopryrimidine deaminase (25drapp), EC 3.5.4.26
   2,5-Diamino-6-(ribosylamino)-4-(3H)-pyrimidinone 5'-phosphate + H+ + H2O => 5-Amino-6-(5'-phosphoribosylamino)uracil + Ammonium  (cytosol)
   Genes: WP_010598370.1

54. 5-amino-6-(5-phosphoribosylamino)uracil reductase, EC 1.1.1.193
   5-Amino-6-(5'-phosphoribosylamino)uracil + H+ + Nicotinamide adenine dinucleotide phosphate - reduced => 5-Amino-6-(5'-phosphoribitylamino)uracil + Nicotinamide adenine dinucleotide phosphate  (cytosol)
   Genes: WP_010598370.1

55. Pyrimidine phosphatase, EC 3.1.3.-
   5-Amino-6-(5'-phosphoribitylamino)uracil + H2O => 4-(1-D-Ribitylamino)-5-aminouracil + Phosphate  (cytosol)

56. GTP diphosphokinase, EC 2.7.6.5
   ATP + GTP => AMP + Guanosine 3'-diphosphate 5'-triphosphate + H+  (cytosol)
   Genes: WP_083827612.1

57. Guanosine 3'-diphosphate 5'-triphosphate 3'-diphosphatase, EC 3.1.7.2
   Guanosine 3'-diphosphate 5'-triphosphate + H2O => GTP + Diphosphate  (cytosol)

58. Hydroxyethylthiazole kinase, EC 2.7.1.50
   4-Methyl-5-(2-hydroxyethyl)-thiazole + ATP => 4-Methyl-5-(2-phosphoethyl)-thiazole + ADP + H+  (cytosol)
   Genes: WP_010597160.1 or WP_083827576.1

59. Hydroxymethylpyrimidine kinase (ATP), EC 2.7.1.49
   4-Amino-5-hydroxymethyl-2-methylpyrimidine + ATP => 4-Amino-2-methyl-5-phosphomethylpyrimidine + ADP + H+  (cytosol)
   Genes: WP_010598323.1

60. Isochorismate synthase, EC 5.4.4.2
   Chorismate <=> Isochorismate  (cytosol)

61. Isochorismatase, EC 3.3.2.1
   H2O + Isochorismate => 2,3-Dihydro-2,3-dihydroxybenzoate + Pyruvate  (cytosol)

62. 2,3-dihydro-2,3-dihydroxybenzoate dehydrogenase, EC 1.3.1.28
   2,3-Dihydro-2,3-dihydroxybenzoate + Nicotinamide adenine dinucleotide <=> 2,3-Dihydroxybenzoate + H+ + Nicotinamide adenine dinucleotide - reduced  (cytosol)
   Genes: WP_010597104.1 or WP_010597455.1

63. 2,3-dihydroxybenzoate adenylate synthase, EC 2.7.7.58
   2,3-Dihydroxybenzoate + ATP => (2,3-Dihydroxybenzoyl)adenylate + Diphosphate  (cytosol)

64. Enterochelin synthase
   3 (2,3-Dihydroxybenzoyl)adenylate + 3 L-seryl-AMP => 6 AMP + Enterochelin + 9 H+  (cytosol)

65. 1-hydroxy-2-methyl-2-(E)-butenyl 4-diphosphate reductase (ipdp), EC 1.17.1.2
   H+ + 1-hydroxy-2-methyl-2-(E)-butenyl 4-diphosphate + Nicotinamide adenine dinucleotide - reduced => H2O + Isopentenyl diphosphate + Nicotinamide adenine dinucleotide  (cytosol)
   Genes: WP_010597100.1 or WP_010598316.1

66. Nicotinamide-nucleotide adenylyltransferase, EC 2.7.7.18
   ATP + H+ + NMN => Nicotinamide adenine dinucleotide + Diphosphate  (cytosol)
   Genes: WP_010597419.1

67. Nicotinamide-nucleotide amidase, EC 3.5.1.42
   H2O + NMN => Ammonium + Nicotinate D-ribonucleotide  (cytosol)

68. Naphthoate synthase, EC 4.1.3.36
   O-Succinylbenzoyl-CoA => Coenzyme A + 1,4-Dihydroxy-2-naphthoate  (cytosol)

69. Pantetheine-phosphate adenylyltransferase, EC 2.7.7.3
   ATP + H+ + Pantetheine 4'-phosphate => Dephospho-CoA + Diphosphate  (cytosol)
   Genes: WP_010597039.1

70. Dephospho-CoA kinase, EC 2.7.1.24
   ATP + Dephospho-CoA => ADP + Coenzyme A + H+  (cytosol)
   Genes: WP_010597814.1 or WP_010597815.1

71. (L-seryl)adenylate synthase
   ATP + H+ + L-Serine <=> Diphosphate + L-seryl-AMP  (cytosol)
   Genes: WP_010598486.1 or WP_029463742.1 or WP_083827730.1

72. Hypothetical enyme, EC 3.1.3.74
   H2O + Pyridoxamine 5'-phosphate => Phosphate + Pyridoxamine  (cytosol)

73. Pyridoxamine kinase, EC 2.7.1.35
   ATP + Pyridoxamine => ADP + H+ + Pyridoxamine 5'-phosphate  (cytosol)
   Genes: WP_010598323.1

74. Pyridoxine 5-phosphate phosphatase, EC 3.1.3.74
   H2O + Pyridoxine 5'-phosphate => Phosphate + Pyridoxine  (cytosol)
   Genes: WP_010598323.1

75. Pyridoxine kinase, EC 2.7.1.35
   ATP + Pyridoxine => ADP + H+ + Pyridoxine 5'-phosphate  (cytosol)
   Genes: WP_010598323.1

76. Pyridoxal kinase, EC 2.7.1.35
   ATP + Pyridoxal => ADP + H+ + Pyridoxal 5'-phosphate  (cytosol)
   Genes: WP_010598323.1

77. Pyridoxal 5-phosphate phosphatase, EC 3.1.3.74
   H2O + Pyridoxal 5'-phosphate => Phosphate + Pyridoxal  (cytosol)
   Genes: WP_010598323.1